L-arginine biosynthesis in Methylobacterium soli

Class: Amino-acid biosynthesis. Proteins placed by automatic annotation (unreviewed entries).

Sub-pathway: N(2)-acetyl-L-ornithine from L-glutamate
Step 1 of 4: amino-acid N-acetyltransferase (EC 2.3.1.1); glutamate N-acetyltransferase (EC 2.3.1.35). Genes: argJ (F6X53_29035, A0A6L3SPL7)
  L-glutamate + acetyl-CoA = N-acetyl-L-glutamate + CoA + H(+) [RHEA:24292]
  N(2)-acetyl-L-ornithine + L-glutamate = N-acetyl-L-glutamate + L-ornithine [RHEA:15349]
Step 2 of 4: acetylglutamate kinase (EC 2.7.2.8). Genes: argB (F6X53_00845, A0A6L3T8Q7)
  N-acetyl-L-glutamate + ATP = N-acetyl-L-glutamyl 5-phosphate + ADP [RHEA:14629]
Step 3 of 4: N-acetyl-gamma-glutamyl-phosphate reductase (EC 1.2.1.38). Genes: argC (F6X53_26775, A0A6L3STL0)
  N-acetyl-L-glutamate 5-semialdehyde + phosphate + NADP(+) = N-acetyl-L-glutamyl 5-phosphate + NADPH + H(+) [RHEA:21588]
Step 4 of 4: acetylornithine transaminase (EC 2.6.1.11). Genes: argD (F6X53_17380, A0A6L3SVH6)
  N(2)-acetyl-L-ornithine + 2-oxoglutarate = N-acetyl-L-glutamate 5-semialdehyde + L-glutamate [RHEA:18049]

Sub-pathway: carbamoyl phosphate from bicarbonate
Step 1 of 1: carbamoyl-phosphate synthase (glutamine-hydrolyzing) (EC 6.3.5.5). Genes: carA (F6X53_25625, A0A6L3SR99)
  hydrogencarbonate + L-glutamine + 2 ATP + H2O = carbamoyl phosphate + L-glutamate + 2 ADP + phosphate + 2 H(+) [RHEA:18633]
  L-glutamine + H2O = L-glutamate + NH4(+) [RHEA:15889]
Step 1 of 1: carbamoyl-phosphate synthase (glutamine-hydrolyzing) (EC 6.3.5.5); carbamoyl-phosphate synthase (ammonia) (EC 6.3.4.16). Genes: carB (F6X53_25615, A0A6L3SV48)
  hydrogencarbonate + L-glutamine + 2 ATP + H2O = carbamoyl phosphate + L-glutamate + 2 ADP + phosphate + 2 H(+) [RHEA:18633]
  hydrogencarbonate + NH4(+) + 2 ATP = carbamoyl phosphate + 2 ADP + phosphate + 2 H(+) [RHEA:18029]

Sub-pathway: L-arginine from L-ornithine and carbamoyl phosphate
Step 2 of 3: argininosuccinate synthase (EC 6.3.4.5). Genes: argG (F6X53_07415, A0A6L3T0L8)
  L-citrulline + L-aspartate + ATP = 2-(N(omega)-L-arginino)succinate + AMP + diphosphate + H(+) [RHEA:10932]
Step 3 of 3: argininosuccinate lyase (EC 4.3.2.1). Genes: argH (F6X53_15515, A0A6L3SWD8)
  2-(N(omega)-L-arginino)succinate = fumarate + L-arginine [RHEA:24020]
